A KEGG organism pathway
Organism: Siniperca chuatsi (mandarin fish) (Eukaryotes > Animals > Fishes > other Teleostei)
The steps and any description are KEGG's general ones. This genome's genes are matched to them by orthology.

## Reaction sequence 1
1. Palmitoyl-CoA => trans-Hexadec-2-enoyl-CoA. Palmitoyl-CoA + FAD <=> trans-Hexadec-2-enoyl-CoA + FADH2 (R01279, EC 1.3.3.6, 1.3.8.7, 1.3.8.8, 1.3.8.9). Catalysed by acyl-CoA oxidase: 122870121, acox3 (122870740), acox1 (122873581); acyl-CoA dehydrogenase: acadm (122887343); long-chain-acyl-CoA dehydrogenase: acadl (122871847); very long chain acyl-CoA dehydrogenase: acadvl (122870721).
2. trans-Hexadec-2-enoyl-CoA <=> (S)-3-Hydroxyhexadecanoyl-CoA. (S)-3-Hydroxyhexadecanoyl-CoA <=> trans-Hexadec-2-enoyl-CoA + H2O (R04738, EC 4.2.1.17). Catalysed by enoyl-CoA hydratase: echs1 (122884594); enoyl-CoA hydratase / 3-hydroxyacyl-CoA dehydrogenase / 3,2-trans-enoyl-CoA isomerase: ehhadh (122885695); enoyl-CoA hydratase / long-chain 3-hydroxyacyl-CoA dehydrogenase: hadhab (122862313).
3. (S)-3-Hydroxyhexadecanoyl-CoA <=> 3-Oxopalmitoyl-CoA. (S)-3-Hydroxyhexadecanoyl-CoA + NAD+ <=> 3-Oxopalmitoyl-CoA + NADH + H+ (R04737, EC 1.1.1.211, 1.1.1.35). Catalysed by 3-hydroxyacyl-CoA dehydrogenase: hadh (122872870); enoyl-CoA hydratase / 3-hydroxyacyl-CoA dehydrogenase / 3,2-trans-enoyl-CoA isomerase: ehhadh; enoyl-CoA hydratase / long-chain 3-hydroxyacyl-CoA dehydrogenase: hadhab.
4. 3-Oxopalmitoyl-CoA <=> Tetradecanoyl-CoA + Acetyl-CoA. Tetradecanoyl-CoA + Acetyl-CoA <=> CoA + 3-Oxopalmitoyl-CoA (R03991, EC 2.3.1.16). Catalysed by acetyl-CoA acyltransferase 2: acaa2 (122875680); acetyl-CoA acyltransferase: hadhb (122863276); acetyl-CoA acyltransferase 1: acaa1 (122873077).
5. Tetradecanoyl-CoA => trans-Tetradec-2-enoyl-CoA. Tetradecanoyl-CoA + FAD <=> trans-Tetradec-2-enoyl-CoA + FADH2 (R03990, EC 1.3.3.6, 1.3.8.7, 1.3.8.8, 1.3.8.9). Catalysed by acyl-CoA oxidase: 122870121, acox3, acox1; acyl-CoA dehydrogenase: acadm; long-chain-acyl-CoA dehydrogenase: acadl; very long chain acyl-CoA dehydrogenase: acadvl.
6. trans-Tetradec-2-enoyl-CoA <=> (S)-3-Hydroxytetradecanoyl-CoA. (S)-3-Hydroxytetradecanoyl-CoA <=> trans-Tetradec-2-enoyl-CoA + H2O (R04740, EC 4.2.1.17). Catalysed by enoyl-CoA hydratase: echs1; enoyl-CoA hydratase / 3-hydroxyacyl-CoA dehydrogenase / 3,2-trans-enoyl-CoA isomerase: ehhadh; enoyl-CoA hydratase / long-chain 3-hydroxyacyl-CoA dehydrogenase: hadhab.
7. (S)-3-Hydroxytetradecanoyl-CoA <=> 3-Oxotetradecanoyl-CoA. (S)-3-Hydroxytetradecanoyl-CoA + NAD+ <=> 3-Oxotetradecanoyl-CoA + NADH (R04739, EC 1.1.1.211, 1.1.1.35). Catalysed by 3-hydroxyacyl-CoA dehydrogenase: hadh; enoyl-CoA hydratase / 3-hydroxyacyl-CoA dehydrogenase / 3,2-trans-enoyl-CoA isomerase: ehhadh; enoyl-CoA hydratase / long-chain 3-hydroxyacyl-CoA dehydrogenase: hadhab.
8. 3-Oxotetradecanoyl-CoA <=> Lauroyl-CoA + Acetyl-CoA. Lauroyl-CoA + Acetyl-CoA <=> CoA + 3-Oxotetradecanoyl-CoA (R03858, EC 2.3.1.16). Catalysed by acetyl-CoA acyltransferase 2: acaa2; acetyl-CoA acyltransferase: hadhb; acetyl-CoA acyltransferase 1: acaa1.
9. Lauroyl-CoA => 2-trans-Dodecenoyl-CoA. Lauroyl-CoA + FAD <=> 2-trans-Dodecenoyl-CoA + FADH2 (R03857, EC 1.3.3.6, 1.3.8.7, 1.3.8.8). Catalysed by acyl-CoA oxidase: 122870121, acox3, acox1; acyl-CoA dehydrogenase: acadm; long-chain-acyl-CoA dehydrogenase: acadl.
10. 2-trans-Dodecenoyl-CoA <=> (S)-3-Hydroxydodecanoyl-CoA. (S)-3-Hydroxydodecanoyl-CoA <=> 2-trans-Dodecenoyl-CoA + H2O (R04170, EC 4.2.1.17). Catalysed by enoyl-CoA hydratase: echs1; enoyl-CoA hydratase / 3-hydroxyacyl-CoA dehydrogenase / 3,2-trans-enoyl-CoA isomerase: ehhadh; enoyl-CoA hydratase / long-chain 3-hydroxyacyl-CoA dehydrogenase: hadhab.
11. (S)-3-Hydroxydodecanoyl-CoA <=> 3-Oxododecanoyl-CoA. (S)-3-Hydroxydodecanoyl-CoA + NAD+ <=> 3-Oxododecanoyl-CoA + NADH + H+ (R04741, EC 1.1.1.211, 1.1.1.35). Catalysed by 3-hydroxyacyl-CoA dehydrogenase: hadh; enoyl-CoA hydratase / 3-hydroxyacyl-CoA dehydrogenase / 3,2-trans-enoyl-CoA isomerase: ehhadh; enoyl-CoA hydratase / long-chain 3-hydroxyacyl-CoA dehydrogenase: hadhab.
12. 3-Oxododecanoyl-CoA <=> Decanoyl-CoA + Acetyl-CoA. Decanoyl-CoA + Acetyl-CoA <=> CoA + 3-Oxododecanoyl-CoA (R04742, EC 2.3.1.16). Catalysed by acetyl-CoA acyltransferase 2: acaa2; acetyl-CoA acyltransferase: hadhb; acetyl-CoA acyltransferase 1: acaa1.
13. Decanoyl-CoA => trans-Dec-2-enoyl-CoA. Decanoyl-CoA + FAD <=> trans-Dec-2-enoyl-CoA + FADH2 (R04754, EC 1.3.3.6, 1.3.8.7, 1.3.8.8). Catalysed by acyl-CoA oxidase: 122870121, acox3, acox1; acyl-CoA dehydrogenase: acadm; long-chain-acyl-CoA dehydrogenase: acadl.
14. trans-Dec-2-enoyl-CoA <=> (S)-Hydroxydecanoyl-CoA. (S)-Hydroxydecanoyl-CoA <=> trans-Dec-2-enoyl-CoA + H2O (R04744, EC 4.2.1.17). Catalysed by enoyl-CoA hydratase: echs1; enoyl-CoA hydratase / 3-hydroxyacyl-CoA dehydrogenase / 3,2-trans-enoyl-CoA isomerase: ehhadh; enoyl-CoA hydratase / long-chain 3-hydroxyacyl-CoA dehydrogenase: hadhab.
15. (S)-Hydroxydecanoyl-CoA <=> 3-Oxodecanoyl-CoA. (S)-Hydroxydecanoyl-CoA + NAD+ <=> 3-Oxodecanoyl-CoA + NADH + H+ (R04743, EC 1.1.1.211, 1.1.1.35). Catalysed by 3-hydroxyacyl-CoA dehydrogenase: hadh; enoyl-CoA hydratase / 3-hydroxyacyl-CoA dehydrogenase / 3,2-trans-enoyl-CoA isomerase: ehhadh; enoyl-CoA hydratase / long-chain 3-hydroxyacyl-CoA dehydrogenase: hadhab.
16. 3-Oxodecanoyl-CoA <=> Octanoyl-CoA + Acetyl-CoA. Octanoyl-CoA + Acetyl-CoA <=> CoA + 3-Oxodecanoyl-CoA (R03778, EC 2.3.1.16). Catalysed by acetyl-CoA acyltransferase 2: acaa2; acetyl-CoA acyltransferase: hadhb; acetyl-CoA acyltransferase 1: acaa1.
17. Octanoyl-CoA => trans-Oct-2-enoyl-CoA. Octanoyl-CoA + FAD <=> trans-Oct-2-enoyl-CoA + FADH2 (R03777, EC 1.3.3.6, 1.3.8.7, 1.3.8.8). Catalysed by acyl-CoA oxidase: 122870121, acox3, acox1; acyl-CoA dehydrogenase: acadm; long-chain-acyl-CoA dehydrogenase: acadl.
18. trans-Oct-2-enoyl-CoA <=> (S)-3-Hydroxyoctanoyl-CoA. (S)-3-Hydroxyoctanoyl-CoA <=> trans-Oct-2-enoyl-CoA + H2O (R04746, EC 4.2.1.17). Catalysed by enoyl-CoA hydratase: echs1; enoyl-CoA hydratase / 3-hydroxyacyl-CoA dehydrogenase / 3,2-trans-enoyl-CoA isomerase: ehhadh; enoyl-CoA hydratase / long-chain 3-hydroxyacyl-CoA dehydrogenase: hadhab.
19. (S)-3-Hydroxyoctanoyl-CoA <=> 3-Oxooctanoyl-CoA. (S)-3-Hydroxyoctanoyl-CoA + NAD+ <=> 3-Oxooctanoyl-CoA + NADH + H+ (R04745, EC 1.1.1.211, 1.1.1.35). Catalysed by 3-hydroxyacyl-CoA dehydrogenase: hadh; enoyl-CoA hydratase / 3-hydroxyacyl-CoA dehydrogenase / 3,2-trans-enoyl-CoA isomerase: ehhadh; enoyl-CoA hydratase / long-chain 3-hydroxyacyl-CoA dehydrogenase: hadhab.
20. 3-Oxooctanoyl-CoA <=> Hexanoyl-CoA + Acetyl-CoA. Hexanoyl-CoA + Acetyl-CoA <=> CoA + 3-Oxooctanoyl-CoA (R04747, EC 2.3.1.16). Catalysed by acetyl-CoA acyltransferase 2: acaa2; acetyl-CoA acyltransferase: hadhb; acetyl-CoA acyltransferase 1: acaa1.
21. Hexanoyl-CoA => trans-Hex-2-enoyl-CoA. Hexanoyl-CoA + FAD <=> trans-Hex-2-enoyl-CoA + FADH2 (R04751, EC 1.3.3.6, 1.3.8.1, 1.3.8.5, 1.3.8.7, 1.3.8.8). Catalysed by acyl-CoA oxidase: 122870121, acox3, acox1; butyryl-CoA dehydrogenase: acads (122865965); acyl-CoA dehydrogenase: acadm; long-chain-acyl-CoA dehydrogenase: acadl; short-chain 2-methylacyl-CoA dehydrogenase: acadsb (122867335).
22. trans-Hex-2-enoyl-CoA <=> (S)-Hydroxyhexanoyl-CoA. (S)-Hydroxyhexanoyl-CoA <=> trans-Hex-2-enoyl-CoA + H2O (R04749, EC 4.2.1.17). Catalysed by enoyl-CoA hydratase: echs1; enoyl-CoA hydratase / 3-hydroxyacyl-CoA dehydrogenase / 3,2-trans-enoyl-CoA isomerase: ehhadh; enoyl-CoA hydratase / long-chain 3-hydroxyacyl-CoA dehydrogenase: hadhab.
23. (S)-Hydroxyhexanoyl-CoA <=> 3-Oxohexanoyl-CoA. (S)-Hydroxyhexanoyl-CoA + NAD+ <=> 3-Oxohexanoyl-CoA + NADH + H+ (R04748, EC 1.1.1.211, 1.1.1.35). Catalysed by 3-hydroxyacyl-CoA dehydrogenase: hadh; enoyl-CoA hydratase / 3-hydroxyacyl-CoA dehydrogenase / 3,2-trans-enoyl-CoA isomerase: ehhadh; enoyl-CoA hydratase / long-chain 3-hydroxyacyl-CoA dehydrogenase: hadhab.
24. 3-Oxohexanoyl-CoA <=> Butanoyl-CoA + Acetyl-CoA. Acetyl-CoA + Butanoyl-CoA <=> CoA + 3-Oxohexanoyl-CoA (R01177, EC 2.3.1.16, 2.3.1.9). Catalysed by acetyl-CoA C-acetyltransferase: acat2 (122862608), acat1 (122888381); acetyl-CoA acyltransferase 2: acaa2; acetyl-CoA acyltransferase: hadhb; acetyl-CoA acyltransferase 1: acaa1.
25. Butanoyl-CoA => Crotonoyl-CoA. Butanoyl-CoA + FAD <=> FADH2 + Crotonoyl-CoA (R01175, EC 1.3.3.6, 1.3.8.1, 1.3.8.7). Catalysed by acyl-CoA oxidase: 122870121, acox3, acox1; butyryl-CoA dehydrogenase: acads; acyl-CoA dehydrogenase: acadm; short-chain 2-methylacyl-CoA dehydrogenase: acadsb.
26. Crotonoyl-CoA <=> (S)-3-Hydroxybutanoyl-CoA. (S)-3-Hydroxybutanoyl-CoA <=> Crotonoyl-CoA + H2O (R03026, EC 4.2.1.17). Catalysed by enoyl-CoA hydratase: echs1; enoyl-CoA hydratase / 3-hydroxyacyl-CoA dehydrogenase / 3,2-trans-enoyl-CoA isomerase: ehhadh; enoyl-CoA hydratase / long-chain 3-hydroxyacyl-CoA dehydrogenase: hadhab.
27. (S)-3-Hydroxybutanoyl-CoA <=> Acetoacetyl-CoA. (S)-3-Hydroxybutanoyl-CoA + NAD+ <=> Acetoacetyl-CoA + NADH + H+ (R01975, EC 1.1.1.35). Catalysed by 3-hydroxyacyl-CoA dehydrogenase: hadh; enoyl-CoA hydratase / 3-hydroxyacyl-CoA dehydrogenase / 3,2-trans-enoyl-CoA isomerase: ehhadh.
28. Acetoacetyl-CoA <=> Acetyl-CoA. 2 Acetyl-CoA <=> CoA + Acetoacetyl-CoA (R00238, EC 2.3.1.16, 2.3.1.9). Catalysed by acetyl-CoA C-acetyltransferase: acat2, acat1; acetyl-CoA acyltransferase 2: acaa2; acetyl-CoA acyltransferase: hadhb; acetyl-CoA acyltransferase 1: acaa1.

## Further reactions
- Hexadecanoic acid <=> Palmitoyl-CoA. ATP + Hexadecanoic acid + CoA <=> AMP + Palmitoyl-CoA + Diphosphate (R01280, EC 6.2.1.3). Catalysed by long-chain-fatty-acid---CoA ligase: acsl5 (122867651), acsl1a (122872971), acsl2 (122876961), acsl3a (122879161), acsl4a (122880698), 122880792, 122886804, acsl6 (122887996); long-chain-fatty-acid---CoA ligase: acsbg1 (122874324), 122875834, acsbg2 (122877773).
- L-Palmitoylcarnitine => Palmitoyl-CoA. Palmitoyl-CoA + L-Carnitine <=> CoA + L-Palmitoylcarnitine (R01923, EC 2.3.1.21). Catalysed by carnitine O-palmitoyltransferase 1, liver isoform: 122867814, cpt1a2b (122868402), cpt1b (122874692), cpt1ab (122874800); carnitine O-palmitoyltransferase 2: cpt2 (122877265).
- Glutaryl-CoA => Crotonoyl-CoA. Glutaryl-CoA + FAD <=> FADH2 + Crotonoyl-CoA + CO2 (R02487, EC 1.3.8.6). Catalysed by glutaryl-CoA dehydrogenase: gcdhb (122869464), gcdha (122873260).
- cis,cis-3,6-Dodecadienoyl-CoA <=> trans,cis-Lauro-2,6-dienoyl-CoA (R04756, EC 5.3.3.8). Catalysed by enoyl-CoA hydratase / 3-hydroxyacyl-CoA dehydrogenase / 3,2-trans-enoyl-CoA isomerase: ehhadh; Delta3-Delta2-enoyl-CoA isomerase: 122869163, 122869164; Delta3-Delta2-enoyl-CoA isomerase: eci2 (122866486).
- Primary alcohol <=> Aldehyde. Primary alcohol + NAD+ <=> Aldehyde + NADH + H+ (R00623, EC 1.1.1.1). Catalysed by S-(hydroxymethyl)glutathione dehydrogenase / alcohol dehydrogenase: 122861390, 122861391, 122879940, 122879941.
- Aldehyde <=> Fatty acid. Aldehyde + NAD+ + H2O <=> Fatty acid + NADH + H+ (R00631, EC 1.2.1.3). Catalysed by aldehyde dehydrogenase (NAD+): aldh16a1 (122868394), 122878954, 122878955, 122880938, aldh3a2b (122888586); aldehyde dehydrogenase family 9 member A1: 122877642, aldh9a1b (122887538); aldehyde dehydrogenase family 7 member A1: aldh7a1 (122877887).
- Fatty acid => omega-Hydroxy fatty acid. Fatty acid + Oxygen + [Reduced NADPH---hemoprotein reductase] <=> omega-Hydroxy fatty acid + [Oxidized NADPH---hemoprotein reductase] + H2O (R01348, EC 1.14.14.80). Catalysed by long-chain fatty acid omega-monooxygenase: cyp2u1 (122872867).

## Compounds on the reference map, across all species
CoA; Acetyl-CoA; Aldehyde; Butanoyl-CoA; Palmitoyl-CoA; Fatty acid; Primary alcohol; Acyl-carrier protein; Hexadecanoic acid; Acetoacetyl-CoA; Reduced rubredoxin; Oxidized rubredoxin; Glutarate; Hexadecanal; Glutaryl-CoA; Long-chain fatty acid; 1-Hexadecanol; Crotonoyl-CoA; (S)-3-Hydroxybutanoyl-CoA; Alkane; Lauroyl-CoA; Octanoyl-CoA; Tetradecanoyl-CoA; L-Palmitoylcarnitine; 2-trans-Dodecenoyl-CoA; omega-Hydroxy fatty acid; (R)-3-Hydroxybutanoyl-CoA; alpha-Hydroxy fatty acid; (S)-3-Hydroxyhexadecanoyl-CoA; 3-Oxopalmitoyl-CoA; (S)-3-Hydroxytetradecanoyl-CoA; 3-Oxotetradecanoyl-CoA; (S)-3-Hydroxydodecanoyl-CoA; 3-Oxododecanoyl-CoA; (S)-Hydroxydecanoyl-CoA; 3-Oxodecanoyl-CoA; (S)-3-Hydroxyoctanoyl-CoA; 3-Oxooctanoyl-CoA; (S)-Hydroxyhexanoyl-CoA; 3-Oxohexanoyl-CoA; Hexanoyl-CoA; trans-Hex-2-enoyl-CoA; trans-Hexadec-2-enoyl-CoA; trans-Tetradec-2-enoyl-CoA; Decanoyl-CoA; trans-Dec-2-enoyl-CoA; trans-Oct-2-enoyl-CoA; trans,cis-Lauro-2,6-dienoyl-CoA; cis,cis-3,6-Dodecadienoyl-CoA; Long-chain acyl-[acyl-carrier protein]

This pathway is Fatty acid degradation - Siniperca chuatsi (mandarin fish).
KEGG pathway schu00071
Class: Metabolism > Lipid metabolism

## Modules complete in this genome
- beta-Oxidation, acyl-CoA synthesis (M00086)
- beta-Oxidation (M00087)

## Related pathways
- Citrate cycle (TCA cycle); Fatty acid biosynthesis; Fatty acid elongation; Glycerolipid metabolism; Glyoxylate and dicarboxylate metabolism; Butanoate metabolism
